A KEGG organism pathway
Organism: Pseudoalteromonas piratica (Prokaryotes > Bacteria > other Gammaproteobacteria > Pseudoalteromonas)
The steps and any description are KEGG's general ones. This genome's genes are matched to them by orthology.

## Reaction sequence 1
Step 1: L-Arginine => Agmatine. L-Arginine <=> Agmatine + CO2 (R00566, EC 4.1.1.19). Catalysed by arginine decarboxylase: OM33_02625, OM33_13105.
Step 2: Agmatine => Putrescine. Agmatine + H2O <=> Putrescine + Urea (R01157, EC 3.5.3.11). Catalysed by agmatinase: OM33_13110, OM33_18355.
Step 3: New starting compound: S-Adenosyl-L-methionine => S-Adenosylmethioninamine. S-Adenosyl-L-methionine + H+ <=> S-Adenosylmethioninamine + CO2 (R00178, EC 4.1.1.50). Catalysed by S-adenosylmethionine decarboxylase: OM33_01355.
Step 4: S-Adenosylmethioninamine + Putrescine => Spermidine. S-Adenosylmethioninamine + Putrescine <=> 5'-Methylthioadenosine + Spermidine (R01920, EC 2.5.1.16). Catalysed by spermidine synthase: OM33_02630.

## Reaction sequence 2
Step 1: L-Glutamate => L-Glutamyl 5-phosphate. ATP + L-Glutamate <=> ADP + L-Glutamyl 5-phosphate (R00239, EC 2.7.2.11). Catalysed by glutamate 5-kinase: OM33_05935, OM33_21850.
Step 2: L-Glutamyl 5-phosphate => L-Glutamate 5-semialdehyde. L-Glutamate 5-semialdehyde + Orthophosphate + NADP+ <=> L-Glutamyl 5-phosphate + NADPH + H+ (R03313, EC 1.2.1.41). Catalysed by glutamate-5-semialdehyde dehydrogenase: OM33_05940.
Step 3: L-Glutamate 5-semialdehyde <=> (S)-1-Pyrroline-5-carboxylate. L-Glutamate 5-semialdehyde <=> (S)-1-Pyrroline-5-carboxylate + H2O (R03314). Non-enzymatic.
Step 4: (S)-1-Pyrroline-5-carboxylate <=> L-Proline. L-Proline + NADP+ <=> (S)-1-Pyrroline-5-carboxylate + NADPH + H+ (R01251, EC 1.5.1.2). Catalysed by pyrroline-5-carboxylate reductase: OM33_13770.

## Reaction sequence 3
Step 1: L-Proline => (S)-1-Pyrroline-5-carboxylate. L-Proline + Quinone <=> (S)-1-Pyrroline-5-carboxylate + Hydroquinone (R01253, EC 1.5.5.2). Catalysed by RHH-type transcriptional regulator, proline utilization regulon repressor / proline dehydrogenase / delta 1-pyrroline-5-carboxylate dehydrogenase: putA (OM33_05725).
Step 2: (S)-1-Pyrroline-5-carboxylate <=> L-Glutamate 5-semialdehyde. L-Glutamate 5-semialdehyde <=> (S)-1-Pyrroline-5-carboxylate + H2O (R03314). Non-enzymatic.
Step 3: L-Glutamate 5-semialdehyde => L-Glutamate. L-Glutamate 5-semialdehyde + NADP+ + H2O <=> L-Glutamate + NADPH + H+ (R13148, EC 1.2.1.88). Catalysed by RHH-type transcriptional regulator, proline utilization regulon repressor / proline dehydrogenase / delta 1-pyrroline-5-carboxylate dehydrogenase: putA.

## Reaction sequence 4 (genes listed for only part of it)
Step 1: L-Arginine => N2-Succinyl-L-arginine. Succinyl-CoA + L-Arginine <=> CoA + N2-Succinyl-L-arginine (R00832, EC 2.3.1.109). Catalysed by arginine N-succinyltransferase: OM33_01375, OM33_18810.
Step 2: N2-Succinyl-L-arginine => N2-Succinyl-L-ornithine. N2-Succinyl-L-arginine + 2 H2O <=> N2-Succinyl-L-ornithine + CO2 + 2 Ammonia (R04189, EC 3.5.3.23). Catalysed by succinylarginine dihydrolase: OM33_17205.
Step 3: N2-Succinyl-L-ornithine => N-Succinyl-L-glutamate 5-semialdehyde. Reaction R04217. No gene is listed for this step.
Step 4: N-Succinyl-L-glutamate 5-semialdehyde => N-Succinyl-L-glutamate. N-Succinyl-L-glutamate 5-semialdehyde + NAD+ + H2O <=> N-Succinyl-L-glutamate + NADH + H+ (R05049, EC 1.2.1.71). Catalysed by succinylglutamic semialdehyde dehydrogenase: astD (OM33_01370).
Step 5: N-Succinyl-L-glutamate => L-Glutamate. N-Succinyl-L-glutamate + H2O <=> L-Glutamate + Succinate (R00411, EC 3.5.1.96). Catalysed by succinylglutamate desuccinylase: OM33_10880.

## Further reactions
- (S)-1-Pyrroline-5-carboxylate <=> L-Proline. L-Proline + NAD+ <=> (S)-1-Pyrroline-5-carboxylate + NADH + H+ (R01248, EC 1.5.1.2). Catalysed by pyrroline-5-carboxylate reductase: OM33_13770.
- L-Ornithine => Putrescine. L-Ornithine <=> Putrescine + CO2 (R00670, EC 4.1.1.17). Catalysed by ornithine decarboxylase: OM33_12230.
- N-Carbamoylputrescine => Putrescine. N-Carbamoylputrescine + H2O <=> Putrescine + CO2 + Ammonia (R01152, EC 3.5.1.53). Catalysed by N-carbamoylputrescine amidase: OM33_10280.
- Putrescine => N-Acetylputrescine. Acetyl-CoA + Putrescine <=> CoA + N-Acetylputrescine (R01154, EC 2.3.1.57). Catalysed by diamine N-acetyltransferase: OM33_17235.
- L-Glutamate 5-semialdehyde => L-Glutamate. L-Glutamate 5-semialdehyde + NAD+ + H2O <=> L-Glutamate + NADH + H+ (R00245, EC 1.2.1.88). Catalysed by RHH-type transcriptional regulator, proline utilization regulon repressor / proline dehydrogenase / delta 1-pyrroline-5-carboxylate dehydrogenase: putA.
- (S)-1-Pyrroline-5-carboxylate => L-Glutamate. (S)-1-Pyrroline-5-carboxylate + NAD+ + 2 H2O <=> L-Glutamate + NADH + H+ (R00707, EC 1.2.1.88). Catalysed by RHH-type transcriptional regulator, proline utilization regulon repressor / proline dehydrogenase / delta 1-pyrroline-5-carboxylate dehydrogenase: putA.
- L-1-Pyrroline-3-hydroxy-5-carboxylate => Hydroxyproline. Hydroxyproline + NAD+ <=> L-1-Pyrroline-3-hydroxy-5-carboxylate + NADH + H+ (R03291, EC 1.5.1.2). Catalysed by pyrroline-5-carboxylate reductase: OM33_13770.
- L-1-Pyrroline-3-hydroxy-5-carboxylate => Hydroxyproline. Hydroxyproline + NADP+ <=> L-1-Pyrroline-3-hydroxy-5-carboxylate + NADPH + H+ (R03293, EC 1.5.1.2). Catalysed by pyrroline-5-carboxylate reductase: OM33_13770.
- L-4-Hydroxyglutamate semialdehyde => L-erythro-4-Hydroxyglutamate. L-erythro-4-Hydroxyglutamate + NADH + H+ <=> L-4-Hydroxyglutamate semialdehyde + NAD+ + H2O (R05051, EC 1.2.1.88). Catalysed by RHH-type transcriptional regulator, proline utilization regulon repressor / proline dehydrogenase / delta 1-pyrroline-5-carboxylate dehydrogenase: putA.
- L-erythro-4-Hydroxyglutamate => (4R)-4-Hydroxy-2-oxoglutarate. L-erythro-4-Hydroxyglutamate + 2-Oxoglutarate <=> (4R)-4-Hydroxy-2-oxoglutarate + L-Glutamate (R05052, EC 2.6.1.1). Catalysed by aspartate aminotransferase: OM33_07655.
- L-1-Pyrroline-3-hydroxy-5-carboxylate => L-erythro-4-Hydroxyglutamate. L-1-Pyrroline-3-hydroxy-5-carboxylate + NAD+ + 2 H2O <=> L-erythro-4-Hydroxyglutamate + NADH + H+ (R04444, EC 1.2.1.88). Catalysed by RHH-type transcriptional regulator, proline utilization regulon repressor / proline dehydrogenase / delta 1-pyrroline-5-carboxylate dehydrogenase: putA.
- L-1-Pyrroline-3-hydroxy-5-carboxylate => L-erythro-4-Hydroxyglutamate. L-1-Pyrroline-3-hydroxy-5-carboxylate + NADP+ + 2 H2O <=> L-erythro-4-Hydroxyglutamate + NADPH + H+ (R04445, EC 1.2.1.88). Catalysed by RHH-type transcriptional regulator, proline utilization regulon repressor / proline dehydrogenase / delta 1-pyrroline-5-carboxylate dehydrogenase: putA.
- L-Proline <=> D-Proline (R01255, EC 5.1.1.4). Catalysed by proline racemase: OM33_02130.
- 1-Pyrroline-2-carboxylate => L-Proline. L-Proline + NAD+ <=> 1-Pyrroline-2-carboxylate + NADH + H+ (R01246, EC 1.5.1.49). Catalysed by 1-pyrroline-2-carboxylate reductase [NAD(P)H]: OM33_02120.
- 1-Pyrroline-2-carboxylate => L-Proline. L-Proline + NADP+ <=> 1-Pyrroline-2-carboxylate + NADPH + H+ (R01249, EC 1.5.1.49). Catalysed by 1-pyrroline-2-carboxylate reductase [NAD(P)H]: OM33_02120.

The pathway described above: Arginine and proline metabolism - Pseudoalteromonas piratica
KEGG pathway pseo00330
Class: Metabolism > Amino acid metabolism

## Modules complete in this genome
- Polyamine biosynthesis, arginine => agmatine => putrescine => spermidine (M00133)
- Proline biosynthesis, glutamate => proline (M00015)
- Proline degradation, proline => glutamate (M00970)
